Organism: Musa acuminata
Source: MapMan bin assignment (PLAZA 5.0)

D-arabinose-5-phosphate isomerase (2):
Ma08_g19840, Ma09_g10970

Synthase (1):
Ma08_g29530

Synthetase (3):
Ma04_g08050, Ma04_g08040, Ma06_g28660

MapMan bin: Cell wall organisation > pectin > rhamnogalacturonan II > biosynthesis > 2-keto-3-deoxymanno-octulosonic acid (KDO) biosynthesis
Identifier: 21.3.3.1.2
Parent bin: Cell wall organisation > pectin > rhamnogalacturonan II > biosynthesis
Child terms with annotated genes: Cell wall organisation > pectin > rhamnogalacturonan II > biosynthesis > 2-keto-3-deoxymanno-octulosonic acid (KDO) biosynthesis > D-arabinose-5-phosphate isomerase (2); Cell wall organisation > pectin > rhamnogalacturonan II > biosynthesis > 2-keto-3-deoxymanno-octulosonic acid (KDO) biosynthesis > KDO-8-phosphate synthase (1); Cell wall organisation > pectin > rhamnogalacturonan II > biosynthesis > 2-keto-3-deoxymanno-octulosonic acid (KDO) biosynthesis > CMP-KDO synthetase (3)
